One subsystem of AGORA2 Bacteroides uniformis ERR1204038, a genome-scale metabolic model of Bacteroides uniformis ERR1204038, version 2.01: 15 reactions and 3 genes.

1. arabinotriose arabinosidase, periplasmatic
   Arabinotriose + 2 H2O -> 3 L-arabinose  (periplasm)

2. Arabinogalactan degradation by beta-galactosidase, endo-arabinofuranosidase and beta-glucuronidase, extracellular/periplasmatic,... <Preview truncated at 128 characters>
   Larch arabinogalactan + 659 H2O -> 92 L-arabinose + 552 D-Galactose + 15 D-glucuronate + 15 H+  (periplasm)

3. alpha-dextrin endo-1,6-alpha-glucosidase/ pullulanase, periplasmatic
   Dextran 40, 1,6-alpha-D-Glucan + 40 H2O -> 40 Maltose  (periplasm)

4. Galactomannan degradation, assumed extracellular, periplasmatic
   Carob galactomannan + 999 H2O -> 220 D-Galactose + 780 D-Mannose  (periplasm)

5. a-galactosidase (melibiose), EC 3.2.1.22
   H2O + Melibiose -> D-Galactose + D-glucose  (cytosol)
   Genes: ERR1204038.contigs.RAST.CDS.1618 or ERR1204038.contigs.RAST.CDS.871 or ERR1204038.contigs.RAST.CDS.3568

6. a-galactosidase (stachyose), EC 3.2.1.22
   H2O + Stachyose <-> D-Galactose + Raffinose  (cytosol)
   Genes: ERR1204038.contigs.RAST.CDS.1618 or ERR1204038.contigs.RAST.CDS.871 or ERR1204038.contigs.RAST.CDS.3568

7. Raffinose galactohydrolase, EC 3.2.1.22
   H2O + Raffinose -> D-Galactose + Sucrose  (cytosol)
   Genes: ERR1204038.contigs.RAST.CDS.1618 or ERR1204038.contigs.RAST.CDS.3568 or ERR1204038.contigs.RAST.CDS.871

8. sucrose hydrolyzing enzyme, EC 3.2.1.26
   H2O + Sucrose -> D-Fructose + D-glucose  (cytosol)

9. Glucomannan degradation, assumed extracellular, periplasmatic
   Konjac glucomannan + 428 H2O -> 286 D-Galactose + 143 D-glucose  (periplasm)

10. Inulin degradation, extracellular, periplasmatic
   25 H2O + Chicory inulin -> 25 D-Fructose + Kestopentaose (4 fru, 1 glc inulin-type fructo-oligosaccharide)  (periplasm)

11. Lichenin degradation, assumed extracellular, periplasmatic
   169 H2O + Lichenin from Icelandic moss -> 170 D-glucose  (periplasm)

12. Laminarinase (extracellular), periplasmatic
   14 H2O + laminarin (n=30 repeat units, beta -1,3 glc) -> 15 Laminaribiose  (periplasm)

13. laminaribiase (extracellular), periplasmatic
   H2O + Laminaribiose -> 2 D-glucose  (periplasm)

14. Pectic galactan (potato) diffusion periplasmatic
   Pectic galactan (potato), gal: arab-L: rmn: galur = 78: 9: 4: 9 (www.megazyme.com). Assumed to consist of 100 sugars per macromo... <Preview truncated at 128 characters> [extracellular space] <-> Pectic galactan (potato), gal: arab-L: rmn: galur = 78: 9: 4: 9 (www.megazyme.com). Assumed to consist of 100 sugars per macromo... <Preview truncated at 128 characters> [periplasm]

15. Pectic galactan (potato) degradation, extracellular, periplasmatic
   99 H2O + Pectic galactan (potato), gal: arab-L: rmn: galur = 78: 9: 4: 9 (www.megazyme.com). Assumed to consist of 100 sugars per macromo... <Preview truncated at 128 characters> -> 2 Acetate + 9 L-arabinose + 78 D-Galactose + 9 D-Galacturonate + 2 methanol + 4 L-Rhamnose  (periplasm)

Subsystem: Plant polysaccharide degradation